Organism: Urbifossiella limnaea ETA A1, genome GCF_007747215.1 (Planctomycetota); 7 of 11 orthologous groups of one pathway present.

- Cdd, Cytidine deaminase (COG0295; EC 3.5.4.5): ETAA1_RS01255 (WP_145233599.1, 131 aa)
  (1) cytidine + H2O + H(+) = uridine + NH4(+). (2) 2'-deoxycytidine + H2O + H(+) = 2'-deoxyuridine + NH4(+)
- SsnA, Cytosine deaminase (COG0402; EC 3.5.4.1): ETAA1_RS29140 (WP_202920499.1, 414 aa)
  cytosine + H2O + H(+) = uracil + NH4(+)
- Upp, Uracil phosphoribosyltransferase (COG0035; EC 2.4.2.9): ETAA1_RS23830 (WP_145242986.1, 208 aa)
  UMP + diphosphate = 5-phospho-alpha-D-ribose 1-diphosphate + uracil
- DeoA, Thymidine phosphorylase (COG0213; EC 2.4.2.4): ETAA1_RS23315 (WP_145242785.1, 431 aa)
  thymidine + phosphate = 2-deoxy-alpha-D-ribose 1-phosphate + thymine
- NrdA, Ribonucleotide reductase alpha subunit (COG0209; EC 1.17.4.1): ETAA1_RS10120 (WP_145237148.1, 1230 aa)
  a 2'-deoxyribonucleoside 5'-diphosphate + [thioredoxin]-disulfide + H2O = a ribonucleoside 5'-diphosphate + [thioredoxin]-dithiol
- Udp, Uridine phosphorylase (COG2820; EC 2.4.2.3): ETAA1_RS16500 (WP_145240314.1, 261 aa)
  uridine + phosphate = alpha-D-ribose 1-phosphate + uracil
- URH1, Pyrimidine-specific ribonucleoside hydrolase (COG1957; EC 3.2.2.8): ETAA1_RS26220 (WP_145243557.1, 308 aa)
  a pyrimidine ribonucleoside + H2O = a pyrimidine nucleobase + D-ribose
Not found in this genome: PyrR (COG2065), Udk (COG0572), NrdB (COG0208), Tdk (COG1435)

Pathway or system: Pyrimidine salvage.
